Carbohydrate-active enzymes of one genome, by CAZy family (locus or protein name [GenBank protein]).
Glycoside Hydrolases (GH) in 14 proteins; GlycosylTransferases (GT) in 21 proteins; Polysaccharide Lyases (PL) in 2 proteins; Carbohydrate Esterases (CE) in 2 proteins; Carbohydrate-Binding Modules (CBM) in 5 proteins

GH1 (2): JP02758_0221 (BglA) [BBA22931.1]; JP02758_2032 (LacG) [BBA24742.1]
GH13 (2): JP02758_0401 [BBA23111.1]; JP02758_1443 [BBA24153.1]
GH32 (1): JP02758_1880 (ScrB) [BBA24590.1]
GH73 (5): JP02758_1693 [BBA24403.1]; JP02758_2469 [BBA25179.1]; JP02758_P0016 (TraG) [BBA25274.1]; JP02758_0894 (AtL) [BBA23604.1]; JP02758_2145 [BBA24855.1]
GH170 (1): JP02758_0148 [BBA22858.1]
GHnc (3): JP02758_2394 (IsaA) [BBA25104.1]; JP02758_1312 [BBA24022.1]; JP02758_1937 (SceD) [BBA24647.1]
GT2 (5): JP02758_2503 (IcaA) [BBA25213.1]; JP02758_0579 [BBA23289.1]; JP02758_0645 [BBA23355.1]; JP02758_2388 (CrtQ) [BBA25098.1]; JP02758_0212 [BBA22922.1]
GT4 (7): JP02758_0086 [BBA22796.1]; JP02758_0113 [BBA22823.1]; JP02758_0498 [BBA23208.1]; JP02758_0116 [BBA22826.1]; JP02758_2473 [BBA25183.1]; JP02758_1392 [BBA24102.1]; JP02758_0497 [BBA23207.1]
GT8 (1): JP02758_2472 [BBA25182.1]
GT26 (1): JP02758_0575 [BBA23285.1]
GT28 (2): JP02758_1281 (MurG) [BBA23991.1]; JP02758_0860 (UgtP) [BBA23570.1]
GT51 (3): JP02758_1384 (Pbp2) [BBA24094.1]; JP02758_1651 (SgtA) [BBA24361.1]; JP02758_1795 [BBA24505.1]
GT119 (2): JP02758_0953 [BBA23663.1]; JP02758_1925 [BBA24635.1]
PL8 (2): JP02758_1726 [BBA24436.1]; JP02758_2044 [BBA24754.1]
CE4 (1): JP02758_2505 (IcaB) [BBA25215.1]
CE9 (1): JP02758_0642 (NagA) [BBA23352.1]
CBM50 (3): JP02758_0067 [BBA22777.1]; JP02758_1414 [BBA24124.1]; JP02758_0699 [BBA23409.1]
CBM50+CBM50 (1): JP02758_0603 [BBA23313.1]
CBM50+CBM50+CBM50 (1): JP02758_0390 (Sle1) [BBA23100.1]

Together, these records describe Staphylococcus aureus JP080.